Organism: Lentilactobacillus kisonensis DSM 19906 = JCM 15041. Proteins placed by automatic annotation (unreviewed entries).

Member: ribonucleoside-diphosphate reductase (EC 1.17.4.1). Genes: FC98_GL001472 (A0A0R1NSL0), FC98_GL001473 (A0A0R1NUY8)
  a 2'-deoxyribonucleoside 5'-diphosphate + [thioredoxin]-disulfide + H2O = a ribonucleoside 5'-diphosphate + [thioredoxin]-dithiol [RHEA:23252]

Pathway: DNA replication (genetic information processing) in Lentilactobacillus kisonensis DSM 19906 = JCM 15041.
